Organism: Molossus molossus. Proteins placed by automatic annotation (unreviewed entries).

Sub-pathway: AMP from IMP
Step 1 of 2: adenylosuccinate synthase (EC 6.3.4.4). Genes: ADSS (HJG59_000422, A0A7J8BLF6), ADSSL1 (HJG59_000423, A0A7J8JQM8)
  IMP + L-aspartate + GTP = N(6)-(1,2-dicarboxyethyl)-AMP + GDP + phosphate + 2 H(+) [RHEA:15753]
Step 2 of 2: adenylosuccinate lyase (EC 4.3.2.2). Genes: HJG59_000421 (A0A7J8FVK4)
  N(6)-(1,2-dicarboxyethyl)-AMP = fumarate + AMP [RHEA:16853]
  (2S)-2-[5-amino-1-(5-phospho-beta-D-ribosyl)imidazole-4-carboxamido]succinate = 5-amino-1-(5-phospho-beta-D-ribosyl)imidazole-4-carboxamide + fumarate [RHEA:23920]
Step 2 of 2: adenylosuccinate lyase (EC 4.3.2.2). Genes: HJG59_000421 (A0A7J8FUP8)
  (2S)-2-[5-amino-1-(5-phospho-beta-D-ribosyl)imidazole-4-carboxamido]succinate = 5-amino-1-(5-phospho-beta-D-ribosyl)imidazole-4-carboxamide + fumarate [RHEA:23920]
  N(6)-(1,2-dicarboxyethyl)-AMP = fumarate + AMP [RHEA:16853]

Pathway: AMP biosynthesis via de novo pathway (purine metabolism) in Molossus molossus.
